L-tryptophan degradation via kynurenine pathway in Corallococcus sicarius

Class: Amino-acid degradation. Proteins placed by automatic annotation (unreviewed entries).

Sub-pathway: L-kynurenine from L-tryptophan
Step 1 of 2: tryptophan 2,3-dioxygenase (EC 1.13.11.11). Genes: kynA (D7X12_28590, A0A3A8N118)
  L-tryptophan + O2 = N-formyl-L-kynurenine [RHEA:24536]
